L-phenylalanine biosynthesis in Streptococcus ferus

Class: Amino-acid biosynthesis. Proteins placed by automatic annotation (unreviewed entries).

Sub-pathway: phenylpyruvate from prephenate
Step 1 of 1: prephenate dehydratase (EC 4.2.1.51). Genes: pheA (NCTC12278_01206, A0A2X3VGX5)
  prephenate + H(+) = 3-phenylpyruvate + CO2 + H2O [RHEA:21648]
